Glutamate metabolism in Actinomyces glycerinitolerans
Subsystem of EMBL GEMs Actinomyces glycerinitolerans, a genome-scale metabolic model of Actinomyces glycerinitolerans. It holds 3 reactions and 3 genes.
The model file names no subsystems; reactions are grouped by the subsystem or pathway that their identifiers have in BiGG, VMH, KEGG or MetaCyc, so a group may be only a fragment of its pathway.

- L-Glutamate + H+ -> 4-Aminobutanoate + CO2 in the cytosol. Glutamate Decarboxylase (EC 4.1.1.15), encoded by WP_073328449.1.
- L-Glutamate + H2O + NADP+ <-> 2-Oxoglutarate + H+ + NADPH + Ammonium in the cytosol. Glutamate dehydrogenase (NADP) (EC 1.4.1.4), encoded by WP_073331127.1.
- L-Glutamine + H2O -> L-Glutamate + Ammonium in the periplasm. Glutaminase (EC 6.3.5.5), encoded by WP_073328835.1.

Genes: WP_073328449.1, WP_073331127.1, WP_073328835.1